KDO(2)-lipid A biosynthesis in Agrobacterium bohemicum

Class: Glycolipid biosynthesis. Proteins placed by automatic annotation (unreviewed entries).

Other members. Genes: acpP (ATO67_02820, A0A135P4U4), ATO67_00260 (A0A135P659)
